EMBL GEMs Microbacterium aurum KACC 15219: 4 hydroxyphenylacetate catabolism
Organism: Microbacterium aurum KACC 15219
7 reactions and 4 genes.
The model file names no subsystems; reactions are grouped by the subsystem or pathway that their identifiers have in BiGG, VMH, KEGG or MetaCyc, so a group may be only a fragment of its pathway.

reaction | equation | compartment | EC | gene rule | PMID
4HOXPACMOF: 4 hydroxyphenylacetate 3 monooxygenase FADH2 | Flavin adenine dinucleotide reduced + O2 + 4-Hydroxyphenylacetate -> Flavin adenine dinucleotide oxidized + H2O + 3-4-Dihydroxyphenylacetate | cytosol | 1.14.14.9 | - | -
DHPDO: 3 4 dihydroxyphenylacetate 2 3 dioxygenase | O2 + 3-4-Dihydroxyphenylacetate -> H+ + 2-Hydroxy-5-carboxymethylmuconate-Semialdehyde | cytosol | 1.13.11.15 | - | -
CMCMSAD: 4 carboxy 2 hydroxymuconate 6 semialdehyde dehydrogenase | H2O + Nicotinamide adenine dinucleotide + 2-Hydroxy-5-carboxymethylmuconate-Semialdehyde -> 2 H+ + Nicotinamide adenine dinucleotide - reduced + 5-Carboxymethyl-2-hydroxymuconate | cytosol | 1.2.1.60 | hpaE | -
CMHMI: 5 carboxymethyl 2 hydroxymuconate delta isomerase | 5-Carboxymethyl-2-hydroxymuconate -> 5-Carboxy-2-oxohept-3-enedioate | cytosol | 5.3.3.10 | - | -
OPTCCL: 5 carboxy 2 oxohept 3 enedioate decarboxylation | H+ + 5-Carboxy-2-oxohept-3-enedioate -> CO2 + 2-Hydroxyhepta-2-4-dienedioate | cytosol | - | BOH66_RS08195 | -
2HH24DDH: 2hh24dd hydratase | H2O + 2-Hydroxyhepta-2-4-dienedioate -> 4-Hydroxy-2-ketopimelate | cytosol | - | BOH66_RS13330 | -
4H2KPILY: 4h2kpi Lyase | 4-Hydroxy-2-ketopimelate -> Pyruvate + Succinic semialdehyde | cytosol | 4.1.2.52 | BOH66_RS13335 | -

Genes: BOH66_RS13330, BOH66_RS13335, hpaE, BOH66_RS08195